Valine, leucine and isoleucine biosynthesis in Saccharolobus islandicus L.S.2.15
Subsystem of KBase model GCF_000022385.1, a genome-scale metabolic model of Saccharolobus islandicus L.S.2.15. It holds 8 reactions and 6 genes.
The model file names no subsystems; reactions are grouped by the subsystem or pathway that their identifiers have in BiGG, VMH, KEGG or MetaCyc, so a group may be only a fragment of its pathway.

reaction | equation | compartment | EC | gene rule | PMID
rxn00902_c0: acetyl-CoA:3-methyl-2-oxobutanoate C-acetyltransferase (thioester-hydrolysing, carboxymethyl-forming) | H2O + Acetyl-CoA + 3-Methyl-2-oxobutanoate => CoA + H+ + 2-Isopropylmalate | cytosol | 2.3.3.13, 4.1.3.12 | LS215_RS01125 | -
rxn02789_c0: 2-Isopropylmalate hydro-lyase | 2-Isopropylmalate <=> H2O + 2-Isopropylmaleate | cytosol | 4.2.1.33 | LS215_RS01415 or LS215_RS01420 or (LS215_RS01420 and LS215_RS01415) | -
rxn02811_c0: 3-Isopropylmalate hydro-lyase | 3-Isopropylmalate <=> H2O + 2-Isopropylmaleate | cytosol | 4.2.1.33 | LS215_RS01415 or LS215_RS01420 or (LS215_RS01420 and LS215_RS01415) | -
rxn03436_c0: (S)-2-Aceto-2-hydroxybutanoate:NADP+ oxidoreductase (isomerizing) | 2-Aceto-2-hydroxybutanoate <=> (R)-3-Hydroxy-3-methyl-2-oxopentanoate | cytosol | 1.1.1.86, 5.4.99.3 | ilvC [LS215_RS03260] and ilvC [LS215_RS08250] | -
rxn03435_c0: (R)-2,3-Dihydroxy-3-methylpentanoate:NADP+ oxidoreductase (isomerizing) | NADP + 2,3-Dihydroxy-3-methylvalerate <=> NADPH + H+ + (R)-3-Hydroxy-3-methyl-2-oxopentanoate | cytosol | 1.1.1.86 | ilvC [LS215_RS03260] and ilvC [LS215_RS08250] | -
rxn03062_c0: 3-Isopropylmalate:NAD+ oxidoreductase | NAD + 3-Isopropylmalate <=> NADH + H+ + 2-isopropyl-3-oxosuccinate | cytosol | 1.1.1.85 | LS215_RS07500 | -
rxn03437_c0: (R)-2,3-Dihydroxy-3-methylpentanoate hydro-lyase | 2,3-Dihydroxy-3-methylvalerate => H2O + 3MOP | cytosol | 4.2.1.9 | ilvD [LS215_RS12080] | -
rxn03068_c0: (R)-2,3-Dihydroxy-3-methylbutanoate:NADP+ oxidoreductase (isomerizing) | NADP + 2,3-Dihydroxy-isovalerate <=> NADPH + H+ + 2-Oxo-3-hydroxyisovalerate | cytosol | 1.1.1.86 | ilvC [LS215_RS03260] and ilvC [LS215_RS08250] | -